Organism: Pyramidobacter piscolens CE91-St28, genome GCF_022846135.1 (Synergistota); 4 of 10 orthologous groups of one pathway present.

- MetC, Cystathionine gamma-synthase (COG0626; EC 2.5.1.48): MWL86_RS01195 (WP_244388946.1, 394 aa)
- MetH1, Methionine synthase I (cobalamin-dependent), methyltransferase domain (COG0646; EC 2.1.1.13): MWL86_RS05235 (WP_009165308.1, 798 aa)
- MetH2, Methionine synthase I, cobalamin-binding domain (COG1410; EC 2.1.1.13): MWL86_RS05235 (WP_009165308.1, 798 aa)
- MetK, S-adenosylmethionine synthetase (COG0192; EC 2.5.1.6): MWL86_RS07740 (WP_009164148.1, 394 aa)
Not found in this genome: ThrA (COG0460), MetA (COG1897), MET2 (COG2021), MET17 (COG2873), MetE (COG0620), MetK2 (COG1812)

Pathway or system: Methionine biosynthesis.
